Streptomycin biosynthesis - Vibrio neptunius
KEGG pathway vnp00521
Organism: Vibrio neptunius (Prokaryotes > Bacteria > other Gammaproteobacteria > Vibrio)
The steps and any description are KEGG's general ones. This genome's genes are matched to them by orthology.
Class: Metabolism > Biosynthesis of other secondary metabolites

Streptomycin is an aminocyclitol-aminoglycoside antibiotic produced by Streptomyces griseus. Streptomycin consists of aminocyclitol (streptidine), 6-deoxyhexose (streptose), and N-methyl-L-glucosamine moieties, which are formed by independent biosynthetic pathways. All of the moieties are derived from D-glucose. The streptidine moiety is synthesized via myo-inositol, which is then oxidized at C-1 and transaminated to give scyllo-inosamine. After phosphorylation, the compound is transamidinated by arginine. The same procedure is repeated at the C-3 position. The streptose moiety is made from D-glucose via a dTDP-glucose pathway. The exact biosynthetic route for the N-methyl-L-glucosamine moiety is unknown, though the biosynthetic gene cluster have been proposed.

[dTDP-L-Rha biosynthesis, Glc-1P => dTDP-L-Rha (module M00793, partly present)]
1) D-Glucose 1-phosphate => dTDP-glucose. dTTP + D-Glucose 1-phosphate <=> Diphosphate + dTDP-glucose (R02328, EC 2.7.7.24). Catalysed by glucose-1-phosphate thymidylyltransferase: rfbA (KW548_01175).
2) dTDP-glucose => dTDP-4-oxo-6-deoxy-D-glucose. dTDP-glucose <=> dTDP-4-oxo-6-deoxy-D-glucose + H2O (R06513, EC 4.2.1.46). Catalysed by dTDP-glucose 4,6-dehydratase: rfbB (KW548_01180).
3) dTDP-4-oxo-6-deoxy-D-glucose <=> dTDP-4-dehydro-beta-L-rhamnose (R06514, EC 5.1.3.13). Catalysed by dTDP-4-dehydrorhamnose 3,5-epimerase: KW548_01130.
4) dTDP-4-dehydro-beta-L-rhamnose => dTDP-L-rhamnose. Reaction R02777. No gene is listed for this step.

[Further reactions]
- D-Glucose 1-phosphate <=> D-Glucose 6-phosphate (R08639, EC 5.4.2.2). Catalysed by phosphoglucomutase: pgm (KW548_14695).
- 1D-myo-Inositol 3-phosphate => myo-Inositol. 1D-myo-Inositol 3-phosphate + H2O <=> myo-Inositol + Orthophosphate (R01187, EC 3.1.3.25). Catalysed by myo-inositol-1(or 4)-monophosphatase: suhB (KW548_15490).

[Compounds on the reference map, across all species]
D-Glucose; D-Glucose 6-phosphate; D-Glucose 1-phosphate; myo-Inositol; Streptomycin; dTDP-4-dehydro-beta-L-rhamnose; 2,4,6/3,5-Pentahydroxycyclohexanone; dTDP-glucose; Streptidine 6-phosphate; Streptomycin 6-phosphate; 1-Amino-1-deoxy-scyllo-inositol; Dihydrostreptomycin 6-phosphate; 1-Amino-1-deoxy-scyllo-inositol 4-phosphate; 1-Guanidino-1-deoxy-scyllo-inositol 4-phosphate; 1D-1-Guanidino-3-amino-1,3-dideoxy-scyllo-inositol; dTDP-L-rhamnose; dTDP-L-dihydrostreptose; 1D-myo-Inositol 3-phosphate; 1-Guanidino-1-deoxy-scyllo-inositol; 1D-1-Guanidino-1-deoxy-3-dehydro-scyllo-inositol; O-(1->4)-alpha-L-Dihydrostreptosyl-streptidine 6-phosphate; NDP-N-methyl-L-glucosamine; N1-Amidinostreptamine 6-phosphate; dTDP-4-oxo-6-deoxy-D-glucose

[Related pathways]
- Polyketide sugar unit biosynthesis
